EMBL GEMs Thermogemmatispora onikobensis NBRC 111776: Energy Metabolism
Organism: Thermogemmatispora onikobensis NBRC 111776
8 reactions and 8 genes.
The model file names no subsystems; reactions are grouped by the subsystem or pathway that their identifiers have in BiGG, VMH, KEGG or MetaCyc, so a group may be only a fragment of its pathway.

- FADH2 + Menaquinone 8 → FAD + Menaquinol 8 in the cytosol. Menaquinone:FAD oxidoreductase, encoded by WP_069803084.1 and WP_069803085.1 and WP_069805055.1.
- 2 Fe3+ [extracellular space] + Ubiquinol [cytosol] → 2 Fe2+ [extracellular space] + 2 H+ [extracellular space] + Ubiquinone [cytosol]. Quinon:iron(III) oxidoreductase, no gene assigned.
- 2 Flavodoxin reduced + H+ + NADH + 2 NADP+ ⇌ 2 Flavodoxin semi oxidized + NAD+ + 2 NADPH in the cytosol. Flavodoxin : nadp reductase, encoded by WP_069803276.1 and WP_069803545.1.
- 2 H+ [cytosol] + H2 [cytosol] + Menaquinone 8 [cytosol] → Menaquinol 8 [cytosol] + 2 H+ [extracellular space]. Hydrogenase (menaquinone8: 2 protons), encoded by WP_069804195.1 and WP_069804196.1.
- 3 H+ [cytosol] + NADH [cytosol] + Ubiquinone [cytosol] → NAD+ [cytosol] + 2 H+ [extracellular space] + Ubiquinol [cytosol]. NADH dehydrogenase, encoded by WP_084658230.1.
- H+ + NADH + 2 NADP+ + Ferredoxin (reduced form 4:2) → NAD+ + 2 NADPH + Ferredoxin (oxidized form 4:2) in the cytosol. Ferredoxin : nadp reductase, encoded by WP_069803276.1 and WP_069803545.1.
- 2 H2 + NADP+ + Ferredoxin (oxidized form 4:2) ⇌ 3 H+ + NADPH + Ferredoxin (reduced form 4:2) in the cytosol. Ferredoxin NADPH linked hydrogenase, no gene assigned.
- FADH2 + 2 NAD+ + Ferredoxin (reduced form 4:2) ⇌ FAD + 2 NADH + Ferredoxin (oxidized form 4:2) in the cytosol. NAD:FAD oxidoreductase, encoded by WP_069803084.1 and WP_069805055.1.